Organism: Helicobacter magdeburgensis. Proteins placed by automatic annotation (unreviewed entries).

Member: D-alanine--D-alanine ligase (EC 6.3.2.4). Genes: ddl (LS74_001955, A0A4U8T289)
  2 D-alanine + ATP = D-alanyl-D-alanine + ADP + phosphate + H(+) [RHEA:11224]
Member: UDP-N-acetylmuramate dehydrogenase (EC 1.3.1.98). Genes: murB (LS74_003810, A0A4U8T0F6)
  UDP-N-acetyl-alpha-D-muramate + NADP(+) = UDP-N-acetyl-3-O-(1-carboxyvinyl)-alpha-D-glucosamine + NADPH + H(+) [RHEA:12248]
Member: glutamate racemase (EC 5.1.1.3). Genes: murI (LS74_005145, A0A4U8SZH2)
  L-glutamate = D-glutamate [RHEA:12813]
Member: UDP-N-acetylmuramoyl-L-alanine--D-glutamate ligase (EC 6.3.2.9). Genes: murD (LS74_002595, A0A4U8T0W7)
  UDP-N-acetyl-alpha-D-muramoyl-L-alanine + D-glutamate + ATP = UDP-N-acetyl-alpha-D-muramoyl-L-alanyl-D-glutamate + ADP + phosphate + H(+) [RHEA:16429]
Member: UDP-N-acetylglucosamine 1-carboxyvinyltransferase (EC 2.5.1.7). Genes: murA (LS74_004315, A0A4U8SZT0)
  phosphoenolpyruvate + UDP-N-acetyl-alpha-D-glucosamine = UDP-N-acetyl-3-O-(1-carboxyvinyl)-alpha-D-glucosamine + phosphate [RHEA:18681]
Member: UDP-N-acetylmuramate--L-alanine ligase (EC 6.3.2.8). Genes: LS74_004250 (A0A4U8T124)
  UDP-N-acetyl-alpha-D-muramate + L-alanine + ATP = UDP-N-acetyl-alpha-D-muramoyl-L-alanine + ADP + phosphate + H(+) [RHEA:23372]
Member: UDP-N-acetylmuramoyl-L-alanyl-D-glutamate--2,6-diaminopimelate ligase (EC 6.3.2.13). Genes: murE (LS74_005430, A0A4V6YS64)
  UDP-N-acetyl-alpha-D-muramoyl-L-alanyl-D-glutamate + meso-2,6-diaminopimelate + ATP = UDP-N-acetyl-alpha-D-muramoyl-L-alanyl-gamma-D-glutamyl-meso-2,6-diaminopimelate + ADP + phosphate + H(+) [RHEA:23676]
Member: peptidoglycan glycosyltransferase (EC 2.4.99.28). Genes: LS74_005665 (A0A4U8SZG8), pbpC (LS74_006680, A0A4U8T0U2)
  [GlcNAc-(1->4)-Mur2Ac(oyl-L-Ala-gamma-D-Glu-L-Lys-D-Ala-D-Ala)](n)-di-trans,octa-cis-undecaprenyl diphosphate + beta-D-GlcNAc-(1->4)-Mur2Ac(oyl-L-Ala-gamma-D-Glu-L-Lys-D-Ala-D-Ala)-di-trans,octa-cis-undecaprenyl diphosphate = [GlcNAc-(1->4)-Mur2Ac(oyl-L-Ala-gamma-D-Glu-L-Lys-D-Ala-D-Ala)](n+1)-di-trans,octa-cis-undecaprenyl diphosphate + di-trans,octa-cis-undecaprenyl diphosphate + H(+) [RHEA:23708]
Member: phospho-N-acetylmuramoyl-pentapeptide-transferase (EC 2.7.8.13). Genes: mraY (LS74_002590, A0A4U8T0W8)
  UDP-N-acetyl-alpha-D-muramoyl-L-alanyl-gamma-D-glutamyl-meso-2,6-diaminopimeloyl-D-alanyl-D-alanine + di-trans,octa-cis-undecaprenyl phosphate = di-trans,octa-cis-undecaprenyl diphospho-N-acetyl-alpha-D-muramoyl-L-alanyl-D-glutamyl-meso-2,6-diaminopimeloyl-D-alanyl-D-alanine + UMP [RHEA:28386]
Member: undecaprenyldiphospho-muramoylpentapeptide beta-N-acetylglucosaminyltransferase (EC 2.4.1.227). Genes: murG (LS74_008245, A0A4U8SX72)
  di-trans,octa-cis-undecaprenyl diphospho-N-acetyl-alpha-D-muramoyl-L-alanyl-D-glutamyl-meso-2,6-diaminopimeloyl-D-alanyl-D-alanine + UDP-N-acetyl-alpha-D-glucosamine = di-trans,octa-cis-undecaprenyl diphospho-[N-acetyl-alpha-D-glucosaminyl-(1->4)]-N-acetyl-alpha-D-muramoyl-L-alanyl-D-glutamyl-meso-2,6-diaminopimeloyl-D-alanyl-D-alanine + UDP + H(+) [RHEA:31227]
Other members. Genes: murJ (LS74_007380, A0A4U8SY67), LS74_003625 (A0A4U8T0D2)

Pathway: peptidoglycan biosynthesis (cell wall biogenesis) in Helicobacter magdeburgensis.
